# Pinene, camphor and geraniol degradation - Photorhabdus thracensis
KEGG pathway ptt00907
Organism: Photorhabdus thracensis (Prokaryotes > Bacteria > Enterobacteria > Photorhabdus)
Genes are placed on KEGG's reference pathway by orthology. The organism may not use every step.
Class: Metabolism > Metabolism of terpenoids and polyketides

[Reactions]
7-Methyl-3-oxo-6-octenoyl-CoA => 5-Methylhex-4-enoyl-CoA. 7-Methyl-3-oxo-6-octenoyl-CoA + CoA <=> 5-Methylhex-4-enoyl-CoA + Acetyl-CoA (R08091, EC 2.3.1.16). Catalysed by acetyl-CoA acyltransferase: VY86_00550, fadA (VY86_10975).
(2E)-5-Methylhexa-2,4-dienoyl-CoA => 3-Hydroxy-5-methylhex-4-enoyl-CoA. (2E)-5-Methylhexa-2,4-dienoyl-CoA + H2O <=> 3-Hydroxy-5-methylhex-4-enoyl-CoA (R08093, EC 4.2.1.17). Catalysed by 3-hydroxyacyl-CoA dehydrogenase / enoyl-CoA hydratase / 3-hydroxybutyryl-CoA epimerase: fadJ (VY86_00545); 3-hydroxyacyl-CoA dehydrogenase / enoyl-CoA hydratase / 3-hydroxybutyryl-CoA epimerase / enoyl-CoA isomerase: fadB (VY86_10980).
3-Hydroxy-5-methylhex-4-enoyl-CoA => 5-Methyl-3-oxo-4-hexenoyl-CoA. 3-Hydroxy-5-methylhex-4-enoyl-CoA + NAD+ <=> 5-Methyl-3-oxo-4-hexenoyl-CoA + NADH + H+ (R08094, EC 1.1.1.35). Catalysed by 3-hydroxyacyl-CoA dehydrogenase / enoyl-CoA hydratase / 3-hydroxybutyryl-CoA epimerase: fadJ; 3-hydroxyacyl-CoA dehydrogenase / enoyl-CoA hydratase / 3-hydroxybutyryl-CoA epimerase / enoyl-CoA isomerase: fadB.
5-Methyl-3-oxo-4-hexenoyl-CoA => 3-Methylcrotonyl-CoA. 5-Methyl-3-oxo-4-hexenoyl-CoA + CoA <=> 3-Methylcrotonyl-CoA + Acetyl-CoA (R08095, EC 2.3.1.16). Catalysed by acetyl-CoA acyltransferase: VY86_00550, fadA.
cis-2-Methyl-5-isopropylhexa-2,5-dienoyl-CoA => 3-Hydroxy-2,6-dimethyl-5-methylene-heptanoyl-CoA. cis-2-Methyl-5-isopropylhexa-2,5-dienoyl-CoA + H2O <=> 3-Hydroxy-2,6-dimethyl-5-methylene-heptanoyl-CoA (R06411, EC 4.2.1.17). Catalysed by 3-hydroxyacyl-CoA dehydrogenase / enoyl-CoA hydratase / 3-hydroxybutyryl-CoA epimerase: fadJ; 3-hydroxyacyl-CoA dehydrogenase / enoyl-CoA hydratase / 3-hydroxybutyryl-CoA epimerase / enoyl-CoA isomerase: fadB.
trans-2-Methyl-5-isopropylhexa-2,5-dienoyl-CoA => 3-Hydroxy-2,6-dimethyl-5-methylene-heptanoyl-CoA. trans-2-Methyl-5-isopropylhexa-2,5-dienoyl-CoA + H2O <=> 3-Hydroxy-2,6-dimethyl-5-methylene-heptanoyl-CoA (R06412, EC 4.2.1.17). Catalysed by 3-hydroxyacyl-CoA dehydrogenase / enoyl-CoA hydratase / 3-hydroxybutyryl-CoA epimerase: fadJ; 3-hydroxyacyl-CoA dehydrogenase / enoyl-CoA hydratase / 3-hydroxybutyryl-CoA epimerase / enoyl-CoA isomerase: fadB.
